L-histidine biosynthesis in Paenimyroides baculatum

Class: Amino-acid biosynthesis. Proteins placed by automatic annotation (unreviewed entries).

Sub-pathway: L-histidine from 5-phospho-alpha-D-ribose 1-diphosphate
Step 5 of 9: imidazole glycerol-phosphate synthase (EC 4.3.2.10). Genes: F0460_08700 (A0A5M6CJT7)
  5-[(5-phospho-1-deoxy-D-ribulos-1-ylimino)methylamino]-1-(5-phospho-beta-D-ribosyl)imidazole-4-carboxamide + L-glutamine = D-erythro-1-(imidazol-4-yl)glycerol 3-phosphate + 5-amino-1-(5-phospho-beta-D-ribosyl)imidazole-4-carboxamide + L-glutamate + H(+) [RHEA:24793]
Step 5 of 9: imidazole glycerol-phosphate synthase (EC 4.3.2.10); glutaminase (EC 3.5.1.2). Genes: hisH (F0460_08705, A0A5M6CQC0)
  5-[(5-phospho-1-deoxy-D-ribulos-1-ylimino)methylamino]-1-(5-phospho-beta-D-ribosyl)imidazole-4-carboxamide + L-glutamine = D-erythro-1-(imidazol-4-yl)glycerol 3-phosphate + 5-amino-1-(5-phospho-beta-D-ribosyl)imidazole-4-carboxamide + L-glutamate + H(+) [RHEA:24793]
  L-glutamine + H2O = L-glutamate + NH4(+) [RHEA:15889]
